Organism: Treponema primitia ZAS-2. Proteins placed by automatic annotation (unreviewed entries).

Sub-pathway: dimethylallyl diphosphate from (2E)-4-hydroxy-3-methylbutenyl diphosphate
Step 1 of 1: 4-hydroxy-3-methylbut-2-enyl diphosphate reductase (EC 1.17.7.4). Genes: ispH (TREPR_1548, F5YPF2)
  isopentenyl diphosphate + 2 oxidized [2Fe-2S]-[ferredoxin] + H2O = (2E)-4-hydroxy-3-methylbut-2-enyl diphosphate + 2 reduced [2Fe-2S]-[ferredoxin] + 2 H(+) [RHEA:24488]
  dimethylallyl diphosphate + 2 oxidized [2Fe-2S]-[ferredoxin] + H2O = (2E)-4-hydroxy-3-methylbut-2-enyl diphosphate + 2 reduced [2Fe-2S]-[ferredoxin] + 2 H(+) [RHEA:24825]

Pathway: dimethylallyl diphosphate biosynthesis (isoprenoid biosynthesis) in Treponema primitia ZAS-2.
